Organism: Malus domestica
Source: MapMan bin assignment (PLAZA 5.0)

ATPase component (2):
MD09G1011500, MD17G1012100

Component (1):
MD00G1101100

MapMan bin: Cell cycle organisation > mitosis and meiosis > meiotic recombination > meiotic crossover > FIGL1-FLIP meiotic crossover regulator complex
Identifier: 13.3.5.5.5
Parent bin: Cell cycle organisation > mitosis and meiosis > meiotic recombination > meiotic crossover
Child terms with annotated genes: Cell cycle organisation > mitosis and meiosis > meiotic recombination > meiotic crossover > FIGL1-FLIP meiotic crossover regulator complex > ATPase component FIGL1 (2); Cell cycle organisation > mitosis and meiosis > meiotic recombination > meiotic crossover > FIGL1-FLIP meiotic crossover regulator complex > component FLIP (1)
